One subsystem of AGORA2 Pantoea agglomerans P10c, a genome-scale metabolic model of Pantoea agglomerans P10c, version 2.01: 4 reactions and 4 genes.
Reactions are grouped by the subsystem they have in other AGORA2 strains.

- Adenine + 5-Phospho-alpha-D-ribose 1-diphosphate -> AMP + Diphosphate in the cytoplasm. Adenine Phosphoribosyltransferase (EC 2.4.2.7, 2.4.2.8), encoded by Pantoea_agglomerans_P10c__.RAST.CDS.2335.
- Guanine + 5-Phospho-alpha-D-ribose 1-diphosphate -> GMP + Diphosphate in the cytoplasm. Guanine Phosphoribosyltransferase (EC 2.4.2.22, 2.4.2.7, 2.4.2.8), encoded by Pantoea_agglomerans_P10c__.RAST.CDS.2082 or Pantoea_agglomerans_P10c__.RAST.CDS.2188.
- Hypoxanthine + 5-Phospho-alpha-D-ribose 1-diphosphate -> IMP + Diphosphate in the cytoplasm. Hypoxanthine Phosphoribosyltransferase (Hypoxanthine) (EC 2.4.2.8), encoded by Pantoea_agglomerans_P10c__.RAST.CDS.2082.
- 5-Phospho-alpha-D-ribose 1-diphosphate + uracil -> Diphosphate + UMP in the cytoplasm. uracil phosphoribosyltransferase (EC 2.4.2.9), encoded by Pantoea_agglomerans_P10c__.RAST.CDS.4211 and unknown gene.

Genes: Pantoea_agglomerans_P10c__.RAST.CDS.2335, Pantoea_agglomerans_P10c__.RAST.CDS.2082, Pantoea_agglomerans_P10c__.RAST.CDS.2188, Pantoea_agglomerans_P10c__.RAST.CDS.4211

Subsystem: Nucleotide salvage pathway